AURKA Activation by TPX2

Organism: Rattus norvegicus
Source: Reactome R-RNO-8854518; GO: regulation of G2/M transition of mitotic cell cycle (GO:0010389)

Inferred computationally, by protein orthology, from the curated human pathway; names of forms and residue numbers follow that pathway's proteins.

PMID: 21147853, 22094468, 21347367, 14580337

Part of: G2/M Transition

Steps:

(1) TPX2 promotes AURKA autophosphorylation
Reaction: ATP + Centrosome:AURKA:TPX2:HMMR => Centrosome:p-T288-AURKA:TPX2:HMMR + ADP
Compartment: cytosol
Catalysed by: Centrosome:AURKA:TPX2:HMMR, protein serine/threonine kinase activity (active unit: AURKA) (EC 2.7.11.-)
Where:
  Centrosome:AURKA:TPX2:HMMR = complex of Ghost homologue of HMMR, Centrosome:AURKA, TPX2
  Centrosome:AURKA = complex of AURKA, centrosome
  centrosome = complex of OFD1, A0A8I6A1X1, CEP63, MAPRE1, CEP250, Hsp90aa1(2-732), YWHAE, NINL, HAUS complex, CETN2, CEP152, TUBB (Tubb5), NDE1, CEP135, Dync1i2, DCTN2, ALMS1, CEP164, CEP192, Ppp2r1a, Tuba4a, PCNT, ODF2, PLK4, B4F7C2, CDK1, CKAP5, CEP290, CEP78, Cep43, PCM1, Cpap, Pafah1b1, Ghost homologue of CNTRL, AKAP9, ACTR1A, PRKACA, CEP72, Tubb2c (Tubb4b), SFI1, Cep131, A0A8I6AIV4, Nek2l1, CSNK1E, CCP110, DCTN1-2, CLASP1, Tuba1a, Dync1h1, DYNLL1, CEP76, PLK1, CSNK1D, YWHAG, TUBG1, CEP70, CEP41, Cdk5rap2, Prkar2b(1-418), CEP57, NEDD1, SSNA1
  HAUS complex = complex of HAUS7, A0A8J8YP33, HAUS6, HAUS8, HAUS4, HAUS5, Ghost homologue of HAUS3, HAUS1
  Centrosome:p-T288-AURKA:TPX2:HMMR = complex of Centrosome:p-T288-AURKA, Ghost homologue of HMMR, TPX2
  Centrosome:p-T288-AURKA = complex of p-T288-AURKA (Aurka), centrosome
  p-T288-AURKA (Aurka): with O-phospho-L-threonine at 288
PMID: 22094468, 21347367, 14580337

Genes (69): A0A8I6A1X1, A0A8I6AIV4, A0A8J8YP33, Actr1a, Akap9, Alms1, Aurka, B4F7C2, Ccp110, Cdk1, Cdk5rap2, Cep131, Cep135, Cep152, Cep164, Cep192, Cep250, Cep290, Cep41, Cep43, Cep57, Cep63, Cep70, Cep72, Cep76, Cep78, Cetn2, Ckap5, Clasp1, Cpap, Csnk1d, Csnk1e, Dctn1, Dctn2, Dync1h1, Dync1i2, Dynll1, Haus1, Haus4, Haus5, Haus6, Haus7, Haus8, Hsp90aa1, Mapre1, Nde1, Nedd1, Nek2l1, Ninl, Odf2, Ofd1, Pafah1b1, Pcm1, Pcnt, Plk1, Plk4, Ppp2r1a, Prkaca, Prkar2b, Sfi1, Ssna1, Tpx2, Tuba1a, Tuba4a, Tubb4b, Tubb5, Tubg1, Ywhae, Ywhag